Gut microbiome atlas model msp_1814: Inositol phosphate metabolism
Organism: unclassified Parabacteroides (metagenomic species pangenome msp_1814)
3 reactions.
The model file names no subsystems; reactions are grouped by the subsystem or pathway that their identifiers have in BiGG, VMH, KEGG or MetaCyc, so a group may be only a fragment of its pathway.

- H2O + Inositol 1-phosphate → Phosphate + H+ + L-Inositol in the cytosol. myo-Inositol 1-phosphate phosphahydrolase (EC 3.1.3.25), no gene assigned.
- H2O + Inositol 4-phosphate → Phosphate + H+ + L-Inositol in the cytosol. myo-Inositol 4-phosphate phosphahydrolase (EC 3.1.3.25), no gene assigned.
- 2-Inosose → H2O + DKDI in the cytosol. 2,4,6/3,5-Pentahydroxycyclohexanone hydro-lyase (EC 4.2.1.44), no gene assigned.